Motor proteins - Caenorhabditis remanei (nematode)
KEGG pathway crq04814
Organism: Caenorhabditis remanei (nematode) (Eukaryotes > Animals > other Ecdysozoa > Nematodes)
The steps and any description are KEGG's general ones. This genome's genes are matched to them by orthology.
Class: Cellular Processes > Cell motility

[Genes]
  GCK72_002293: hypothetical protein [K10413]
  GCK72_000056: hypothetical protein [K10414]
  GCK72_013751: hypothetical protein [K10415]
  GCK72_014496: hypothetical protein [K10416]
  GCK72_017405: hypothetical protein [K10417]
  GCK72_012273: hypothetical protein [K10418]
  GCK72_012274: hypothetical protein [K10418]
  GCK72_012275: hypothetical protein [K10418]
  GCK72_012276: hypothetical protein [K10418]
  GCK72_012277: hypothetical protein [K10418]
  GCK72_012278: hypothetical protein [K10418]
  GCK72_012272: hypothetical protein [K10418]
  GCK72_014241: hypothetical protein [K10418]
  GCK72_010699: hypothetical protein [K10418]
  GCK72_005665: hypothetical protein [K10419]
  GCK72_000152: hypothetical protein [K10420]
  GCK72_023225: hypothetical protein [K10410]
  GCK72_014017: hypothetical protein [K04648]
  GCK72_010663: hypothetical protein [K10424]
  GCK72_014773: hypothetical protein [K10426]
  GCK72_000869: hypothetical protein [K10427]
  GCK72_000933: hypothetical protein [K10428]
  GCK72_005577: hypothetical protein [K16575]
  GCK72_013892: hypothetical protein [K10364]
  GCK72_005444: hypothetical protein [K10365]
  GCK72_002479: hypothetical protein [K07374]
  GCK72_011264: hypothetical protein [K07374]
  GCK72_024060: hypothetical protein [K07374]
  GCK72_000639: hypothetical protein [K07374]
  GCK72_000999: hypothetical protein [K07374]
  GCK72_001796: hypothetical protein [K07374]
  GCK72_003433: hypothetical protein [K07374]
  GCK72_010276: hypothetical protein [K07374]
  GCK72_023301: hypothetical protein [K07374]
  GCK72_000629: hypothetical protein [K07374]
  GCK72_008861: hypothetical protein [K07375]
  GCK72_009714: hypothetical protein [K07375]
  GCK72_010411: hypothetical protein [K07375]
  GCK72_023293: hypothetical protein [K07375]
  GCK72_024842: hypothetical protein [K07375]
  GCK72_009477: hypothetical protein [K10389]
  GCK72_010175: hypothetical protein [K10396; EC 5.6.1.3]
  GCK72_004031: hypothetical protein [K10407]
  GCK72_017760: hypothetical protein [K10407]
  GCK72_017690: hypothetical protein [K10407]
  GCK72_011806: hypothetical protein [K10394]
  GCK72_016014: hypothetical protein [K20196]
  GCK72_008699: hypothetical protein [K25388]
  GCK72_015089: hypothetical protein [K20198]
  GCK72_006395: hypothetical protein [K10392]
  GCK72_024050: hypothetical protein [K17914]
  GCK72_014107: hypothetical protein [K24185]
  GCK72_006257: hypothetical protein [K10398]
  GCK72_013645: hypothetical protein [K17387]
  GCK72_024499: hypothetical protein [K26157]
  GCK72_010395: hypothetical protein [K10393]
  GCK72_005700: hypothetical protein [K10406]
  GCK72_002515: hypothetical protein [K10356]
  GCK72_008853: hypothetical protein [K10356]
  GCK72_017088: hypothetical protein [K10357]
  GCK72_023930: hypothetical protein [K10359]
  GCK72_000831: hypothetical protein [K10360]
  GCK72_018758: hypothetical protein [K17751]
  GCK72_024983: hypothetical protein [K17751]
  GCK72_000168: hypothetical protein [K17751]
  GCK72_001454: hypothetical protein [K17751]
  GCK72_018221: hypothetical protein [K17751]
  GCK72_023847: hypothetical protein [K10352]
  GCK72_000413: hypothetical protein [K10352]
  GCK72_010347: hypothetical protein [K12751]
  GCK72_010364: hypothetical protein [K12751]
  GCK72_009671: hypothetical protein [K12757]
  GCK72_022564: hypothetical protein [K12757]
  GCK72_023425: hypothetical protein [K12757]
  GCK72_023426: hypothetical protein [K12757]
  GCK72_012595: hypothetical protein [K05692]
  GCK72_022950: hypothetical protein [K05692]
  GCK72_024238: hypothetical protein [K05692]
  GCK72_024338: hypothetical protein [K05692]
  GCK72_016595: hypothetical protein [K05692]
  GCK72_016604: hypothetical protein [K05692]
  GCK72_016605: hypothetical protein [K05692]
  GCK72_016609: hypothetical protein [K05692]
  GCK72_016607: hypothetical protein [K05692]
  GCK72_010352: hypothetical protein [K05692]
  GCK72_024580: hypothetical protein [K12046]
  GCK72_025258: hypothetical protein [K12046]
  GCK72_001497: hypothetical protein [K10373]
  GCK72_001498: hypothetical protein [K10373]
